MapMan bin: Cell cycle organisation > mitosis and meiosis > metaphase to anaphase transition > Anaphase-Promoting Complex/Cyclosome (APC/C)-dependent ubiquitination > activator protein (FZR)
Species: Ceratophyllum demersum
Database: MapMan bin assignment (PLAZA 5.0)
Identifier: 13.3.3.1.3
Parent bin: Cell cycle organisation > mitosis and meiosis > metaphase to anaphase transition > Anaphase-Promoting Complex/Cyclosome (APC/C)-dependent ubiquitination

Genes assigned to this bin (5):
CDE04G0497, CDE04G3065, CDE07G1168, CDE07G1487, CDE12G0828
